Protein modification > phosphorylation > CAMK protein kinase superfamily > protein kinase (CDPK)
Anthoceros agrestis, MapMan bin assignment (PLAZA 5.0)

Identifier: 18.4.5.4
Parent bin: Protein modification > phosphorylation > CAMK protein kinase superfamily

Genes assigned to this bin (4):
- AagrBONN_evm.TU.Sc2ySwM_362.998
- AagrBONN_evm.TU.Sc2ySwM_362.1314
- AagrBONN_evm.TU.Sc2ySwM_344.3919
- AagrBONN_evm.TU.Sc2ySwM_368.2496
